DNA replication in Trypanosoma equiperdum

Class: Genetic information processing. Proteins placed by automatic annotation (unreviewed entries).

Member: ribonucleoside-diphosphate reductase (EC 1.17.4.1). Genes: TEOVI_000301400 (A0A1G4IGW4)
  a 2'-deoxyribonucleoside 5'-diphosphate + [thioredoxin]-disulfide + H2O = a ribonucleoside 5'-diphosphate + [thioredoxin]-dithiol [RHEA:23252]
